A KEGG organism pathway
Organism: Felis catus (domestic cat) (Eukaryotes > Animals > Mammals > Carnivora)
The steps and any description are KEGG's general ones. This genome's genes are matched to them by orthology.

## Interactions and regulation (reference wiring, genes placed by orthology)
- Key: -> activation, -| inhibition, => induced expression, =| repressed expression, --- binding, -+- dissociation, ..> indirect effect, -/- lost interaction, ... state change.
- INS -> INSR
- INSR -> IRS1 group (IRS1, IRS2, IRS3, IRS4)
- IRS1 group -> PIK3CD group (PIK3CD, PIK3CB, PIK3CA, PIK3R1, PIK3R3, PIK3R2)
- PIK3CD group -> Phosphatidylinositol-3,4,5-trisphosphate
- Phosphatidylinositol-3,4,5-trisphosphate -> AKT1/AKT3/AKT2
- AKT1/AKT3/AKT2 -> ADCY1 group (ADCY1, ADCY2, ADCY3, ADCY4, ADCY5, ADCY6, ADCY7, ADCY8, ADCY9)
- AKT1/AKT3/AKT2 -| FOXO1/FOXO3 (phosphorylation)
- AKT1/AKT3/AKT2 -> MTOR/RPTOR/AKT1S1 (phosphorylation)
- AKT1/AKT3/AKT2 -> PRKAA2 group (PRKAA2, PRKAA1, PRKAB1, PRKAB2, PRKAG1, PRKAG3, PRKAG2) (indirect effect)
- ADCY1 group -> 3',5'-Cyclic AMP
- 3',5'-Cyclic AMP -> PRKACA/PRKACB
- PRKACA/PRKACB -| FOXO1/FOXO3 (phosphorylation)
- FOXO1/FOXO3 => SOD2; CAT; ATG5
- PRKAA2 group -| MTOR/RPTOR/AKT1S1
- MTOR/RPTOR/AKT1S1 -> RPS6KB2/RPS6KB1 (phosphorylation)
- IGF1 -> IGF1R
- IGF1R -> HRAS/KRAS/NRAS
- HRAS/KRAS/NRAS -> PIK3CD group
- INS/IGF1 -> IGF1R
- IGF1R -> IRS1; PIK3CD group
- IRS1 -> PIK3CD group
- AKT1/AKT3/AKT2 -| FOXO3 (phosphorylation)
- AKT1/AKT3/AKT2 -> MTOR/RPTOR (phosphorylation)
- FOXO3 => SOD2/SOD1/101089258 [SOD1]; HSPA8 group (HSPA8, CRYAB, 105260573 [HSPA1_6_8], 101091022 [HSPA1_6_8], 101080710 [HSPA1_6_8], 101099237 [HSPA1_6_8])
- MTOR/RPTOR -> RPS6KB2/RPS6KB1 (phosphorylation)
- MTOR/RPTOR -| EIF4EBP2
- EIF4EBP2 => SOD2/SOD1/101089258 [SOD1]; HSPA8 group
- SIRT1 -> FOXO1/FOXO3
- PRKAA2 group -| MTOR/RPTOR
- HDAC2/HDAC1 -| SIRT1 (indirect effect)
- INSR -> IRS1; PIK3CD/PIK3CB/PIK3CA
- IRS1 -> PIK3CD/PIK3CB/PIK3CA
- PIK3CD/PIK3CB/PIK3CA -> Phosphatidylinositol-3,4,5-trisphosphate
- RPS6KB2/RPS6KB1 -| FOXA2
- FOXA2 => SOD2; CAT
- FOXO3 => SOD2; CAT
- SIRT1 -> FOXO3

## Genes
- INS (493804): insulin precursor [K04526]
- INSR (100127108): insulin receptor isoform X1 [K04527; EC 2.7.10.1]
- IGF1 (101101237): insulin-like growth factor I isoform X3 [K05459]
- IGF1R (100500937): insulin-like growth factor 1 receptor isoform X1 [K05087; EC 2.7.10.1]
- IRS1 (101087257): insulin receptor substrate 1 [K16172]
- IRS2 (101095791): insulin receptor substrate 2 [K07187]
- IRS3 (101100432): insulin receptor substrate 1-like [K17445]
- IRS4 (101093251): insulin receptor substrate 4 [K17446]
- HRAS (751103): GTPase HRas isoform X1 [K02833]
- KRAS (751104): GTPase KRas [K07827]
- NRAS (751105): GTPase NRas [K07828]
- PIK3CD (101094274): phosphatidylinositol 4,5-bisphosphate 3-kinase catalytic subunit delta isoform isoform X1 [K00922; EC 2.7.1.153]
- PIK3CB (101091892): LOW QUALITY PROTEIN: phosphatidylinositol 4,5-bisphosphate 3-kinase catalytic subunit beta isoform [K00922; EC 2.7.1.153]
- PIK3CA (101097413): phosphatidylinositol 4,5-bisphosphate 3-kinase catalytic subunit alpha isoform [K00922; EC 2.7.1.153]
- PIK3R1 (100271864): phosphatidylinositol 3-kinase regulatory subunit alpha isoform X3 [K02649]
- PIK3R3 (101093286): phosphatidylinositol 3-kinase regulatory subunit gamma isoform X1 [K02649]
- PIK3R2 (101093586): phosphatidylinositol 3-kinase regulatory subunit beta [K02649]
- AKT1 (101087931): RAC-alpha serine/threonine-protein kinase [K04456; EC 2.7.11.1]
- AKT3 (101092818): RAC-gamma serine/threonine-protein kinase isoform X2 [K04456; EC 2.7.11.1]
- AKT2 (100499544): RAC-beta serine/threonine-protein kinase isoform X1 [K04456; EC 2.7.11.1]
- ADCY1 (101101375): adenylate cyclase type 1 [K08041; EC 4.6.1.1]
- ADCY2 (101094327): adenylate cyclase type 2 isoform X1 [K08042; EC 4.6.1.1]
- ADCY3 (101088157): adenylate cyclase type 3 isoform X1 [K08043; EC 4.6.1.1]
- ADCY4 (101097735): adenylate cyclase type 4 [K08044; EC 4.6.1.1]
- ADCY5 (101100749): adenylate cyclase type 5 isoform X2 [K08045; EC 4.6.1.1]
- ADCY6 (101091211): adenylate cyclase type 6 isoform X2 [K08046; EC 4.6.1.1]
- ADCY7 (101094148): adenylate cyclase type 7 isoform X1 [K08047; EC 4.6.1.1]
- ADCY8 (101087555): adenylate cyclase type 8 isoform X1 [K08048; EC 4.6.1.1]
- ADCY9 (101095942): adenylate cyclase type 9 [K08049; EC 4.6.1.1]
- PRKACA (101090494): cAMP-dependent protein kinase catalytic subunit alpha isoform X3 [K04345; EC 2.7.11.11]
- PRKACB (101095353): cAMP-dependent protein kinase catalytic subunit beta isoform X1 [K04345; EC 2.7.11.11]
- FOXO1 (101096628): forkhead box protein O1 [K07201]
- FOXO3 (101081548): forkhead box protein O3 [K09408]
- SOD2 (101096985): superoxide dismutase [Mn], mitochondrial [K04564; EC 1.15.1.1]
- CAT (101093891): catalase [K03781; EC 1.11.1.6]
- ATG5 (101092114): autophagy protein 5 isoform X1 [K08339]
- PRKAA2 (101096000): 5'-AMP-activated protein kinase catalytic subunit alpha-2 isoform X1 [K07198; EC 2.7.11.31]
- PRKAA1 (101095885): 5'-AMP-activated protein kinase catalytic subunit alpha-1 isoform X3 [K07198; EC 2.7.11.31]
- PRKAB1 (101094051): 5'-AMP-activated protein kinase subunit beta-1 [K07199]
- PRKAB2 (101092284): 5'-AMP-activated protein kinase subunit beta-2 isoform X2 [K07199]
- PRKAG1 (101094684): 5'-AMP-activated protein kinase subunit gamma-1 isoform X2 [K07200]
- PRKAG3 (101092204): 5'-AMP-activated protein kinase subunit gamma-3 isoform X1 [K07200]
- PRKAG2 (101100119): 5'-AMP-activated protein kinase subunit gamma-2 isoform X1 [K07200]
- MTOR (101098152): serine/threonine-protein kinase mTOR isoform X1 [K07203; EC 2.7.11.1]
- RPTOR (101086862): regulatory-associated protein of mTOR isoform X1 [K07204]
- AKT1S1 (101100932): proline-rich AKT1 substrate 1 isoform X1 [K16184]
- RPS6KB2 (101091812): ribosomal protein S6 kinase beta-2 isoform X3 [K04688; EC 2.7.11.1]
- RPS6KB1 (101092561): ribosomal protein S6 kinase beta-1 isoform X1 [K04688; EC 2.7.11.1]
- SIRT1 (101087610): NAD-dependent protein deacetylase sirtuin-1 [K11411; EC 2.3.1.286]
- SOD1 (101091804): superoxide dismutase [Cu-Zn] [K04565; EC 1.15.1.1]
- 101089258: superoxide dismutase, Cu-Zn family [K04565; EC 1.15.1.1]
- EIF4EBP2 (101099906): eukaryotic translation initiation factor 4E-binding protein 2 [K18644]
- 105260573: heat shock 70 kDa protein 1 [K03283]
- 101091022: heat shock 70 kDa protein 1-like [K03283]
- HSPA8 (101087422): heat shock cognate 71 kDa protein [K03283]
- 101080710: LOW QUALITY PROTEIN: heat shock cognate 71 kDa protein-like [K03283]
- 101099237: LOW QUALITY PROTEIN: heat shock cognate 71 kDa protein-like [K03283]
- CRYAB (101092640): alpha-crystallin B chain [K09542]
- HDAC2 (101088165): histone deacetylase 2 isoform X1 [K06067; EC 3.5.1.98]
- HDAC1 (101099228): histone deacetylase 1 isoform X3 [K06067; EC 3.5.1.98]
- FOXA2 (101085112): hepatocyte nuclear factor 3-beta isoform X1 [K08035]
- CLPB (101083619): caseinolytic peptidase B protein homolog isoform X1 [K03695]

## Compounds on the reference map, across all species
3',5'-Cyclic AMP; Phosphatidylinositol-3,4,5-trisphosphate

Name of this pathway: Longevity regulating pathway - multiple species - Felis catus (domestic cat)
KEGG pathway fca04213
Class: Organismal Systems > Aging

Aging is a complex process of accumulation of molecular, cellular, and organ damage, leading to loss of function and increased vulnerability to disease and death. Despite the complexity of aging, recent work has shown that dietary restriction (DR) and genetic down-regulation of nutrient-sensing pathways, namely IIS (insulin/insulin-like growth factor signalling) and TOR (target-of- rapamycin) can substantially increase healthy life span of laboratory model organisms. These nutrient signaling pathways are conserved in various organisms. In worms, flies, and mammals, DR reduces signalling through IIS/TOR pathways, deactivating the PI3K/Akt/TOR intracellular signalling cascade and consequently activating the antiaging FOXO family transcription factor(s). In yeast, the effects of DR on life- span extension are associated with reduced activities of the TOR/Sch9 and Ras/PKA pathways and require the serine-threonine kinase Rim15 and transcription factors Gis1 and Msn2/4. These transcription factors (FOXO, DAF-16, Gis1, and Msn2/4) transactivate genes involved in resistance to oxidative stress, energy metabolism, DNA damage repair, glucose metabolism, autophagy and protection of proteins by chaperones.

## Related pathways
- FoxO signaling pathway; mTOR signaling pathway; PI3K-Akt signaling pathway; AMPK signaling pathway; Longevity regulating pathway; Insulin signaling pathway

## References
- Fontana L et al. Extending healthy life span--from yeast to humans. Science 328:321-6 (2010) doi:10.1126/science.1172539
- Parrella E and Longo VD. Insulin/IGF-I and related signaling pathways regulate aging in nondividing cells: from yeast to the mammalian brain. ScientificWorldJournal 10:161-77 (2010) doi:10.1100/tsw.2010.8
- Santos J et al. Dietary Restriction and Nutrient Balance in Aging. Oxid Med Cell Longev 2016:4010357 (2016) doi:10.1155/2016/4010357
- Longo VD et al. Turning anti-ageing genes against cancer. Nat Rev Mol Cell Biol 9:903-10 (2008) doi:10.1038/nrm2526
- Longo VD et al. Programmed and altruistic ageing. Nat Rev Genet 6:866-72 (2005) doi:10.1038/nrg1706
- Longo VD and Finch CE. Evolutionary medicine: from dwarf model systems to healthy centenarians? Science 299:1342-6 (2003) doi:10.1126/science.1077991
- Mirzaei H et al. Protein and amino acid restriction, aging and disease: from yeast to humans. Trends Endocrinol Metab 25:558-66 (2014) doi:10.1016/j.tem.2014.07.002
- Kenyon CJ. The genetics of ageing. Nature 464:504-12 (2010) doi:10.1038/nature08980
- Longo VD and Fontana L. Calorie restriction and cancer prevention: metabolic and molecular mechanisms. Trends Pharmacol Sci 31:89-98 (2010) doi:10.1016/j.tips.2009.11.004
- Longo VD and Fabrizio P. Chronological aging in Saccharomyces cerevisiae. Subcell Biochem 57:101-21 (2012) doi:10.1007/978-94-007-2561-4_5
- Bitto A et al. Biochemical Genetic Pathways that Modulate Aging in Multiple Species. Cold Spring Harb Perspect Med 5:a025114 (2015) doi:10.1101/cshperspect.a025114
- Mair W and Dillin A. Aging and survival: the genetics of life span extension by dietary restriction. Annu Rev Biochem 77:727-54 (2008) doi:10.1146/annurev.biochem.77.061206.171059
- Dali-Youcef N et al. Sirtuins: the 'magnificent seven', function, metabolism and longevity. Ann Med 39:335-45 (2007) doi:10.1080/07853890701408194
- Rizki G et al. The evolutionarily conserved longevity determinants HCF-1 and SIR-2.1/SIRT1 collaborate to regulate DAF-16/FOXO. PLoS Genet 7:e1002235 (2011) doi:10.1371/journal.pgen.1002235
- Lee SH and Min KJ. Caloric restriction and its mimetics. BMB Rep 46:181-7 (2013) doi:10.5483/BMBRep.2013.46.4.033
- Bordone L and Guarente L. Calorie restriction, SIRT1 and metabolism: understanding longevity. Nat Rev Mol Cell Biol 6:298-305 (2005) doi:10.1038/nrm1616
- Canto C and Auwerx J. Calorie restriction: is AMPK a key sensor and effector? Physiology (Bethesda) 26:214-24 (2011) doi:10.1152/physiol.00010.2011
- Barbieri M et al. Insulin/IGF-I-signaling pathway: an evolutionarily conserved mechanism of longevity from yeast to humans. Am J Physiol Endocrinol Metab 285:E1064-71 (2003) doi:10.1152/ajpendo.00296.2003
- Russell SJ and Kahn CR. Endocrine regulation of ageing. Nat Rev Mol Cell Biol 8:681-91 (2007) doi:10.1038/nrm2234
